Riboflavin biosynthesis in Agrobacterium tumefaciens

Class: Cofactor biosynthesis. Proteins placed by automatic annotation (unreviewed entries).

Sub-pathway: 2-hydroxy-3-oxobutyl phosphate from D-ribulose 5-phosphate
Step 1 of 1: 3,4-dihydroxy-2-butanone-4-phosphate synthase (EC 4.1.99.12). Genes: ribB (RU07_13490, A0A0D0J7J7)
  D-ribulose 5-phosphate = (2S)-2-hydroxy-3-oxobutyl phosphate + formate + H(+) [RHEA:18457]

Sub-pathway: 5-amino-6-(D-ribitylamino)uracil from GTP
Step 1 of 4: GTP cyclohydrolase II (EC 3.5.4.25). Genes: ribA (RU07_08235, A0A0D0L177)
  GTP + 4 H2O = 2,5-diamino-6-hydroxy-4-(5-phosphoribosylamino)-pyrimidine + formate + 2 phosphate + 3 H(+) [RHEA:23704]
Step 2 of 4: diaminohydroxyphosphoribosylaminopyrimidine deaminase (EC 3.5.4.26); 5-amino-6-(5-phosphoribosylamino)uracil reductase (EC 1.1.1.193). Genes: RU07_02655 (A0A0D0K8W8)
  2,5-diamino-6-hydroxy-4-(5-phosphoribosylamino)-pyrimidine + H2O + H(+) = 5-amino-6-(5-phospho-D-ribosylamino)uracil + NH4(+) [RHEA:21868]
  5-amino-6-(5-phospho-D-ribitylamino)uracil + NADP(+) = 5-amino-6-(5-phospho-D-ribosylamino)uracil + NADPH + H(+) [RHEA:17845]

Sub-pathway: riboflavin from 2-hydroxy-3-oxobutyl phosphate and 5-amino-6-(D-ribitylamino)uracil
Step 1 of 2: 6,7-dimethyl-8-ribityllumazine synthase (EC 2.5.1.78). Genes: ribH (RU07_02640, A0A0D0L5S7)
  (2S)-2-hydroxy-3-oxobutyl phosphate + 5-amino-6-(D-ribitylamino)uracil = 6,7-dimethyl-8-(1-D-ribityl)lumazine + phosphate + 2 H2O + H(+) [RHEA:26152]
